Organism: Bacteroides caccae ATCC 43185
Category: Metabolite Pathway / Metabolic
Propagated by homology from SMP0002125

## Description
The degradation of methylglyoxal starts with methylglyoxal being degraded by interacting with glutathione and a glyoxalase resulting in the release of a (R)-S-lactoylglutatione. This compound in turn reacts with a water molecule through a glyoxalase II resulting in the releas of glutathione, a hydrogen ion and an R-lactate. The R-lactate in turn reacts with an ubiquinone through a D-lactate dehydrogenase resulting in the release of an ubiquinol and a pyruvate which can then be incorporated the pyruvate metabolism

## Compounds and other labels in the diagram
Glutathione; Hydrogen Ion; L-Lactic acid; Nickel; Pyruvaldehyde; Pyruvic acid; S-Lactoylglutathione; Ubiquinol-6; Ubiquinone-6; Water

Pathway: Methylglyoxal Degradation I (SMP0295814)